One subsystem of KBase model GCF_000725425.1, a genome-scale metabolic model of Palaeococcus pacificus DY20341: 15 reactions and 20 genes.
The model file names no subsystems; reactions are grouped by the subsystem or pathway that their identifiers have in BiGG, VMH, KEGG or MetaCyc, so a group may be only a fragment of its pathway.

1. Acetate:CoA ligase (ADP-forming), EC 6.2.1.13
   ATP + CoA + Acetate ⇌ ADP + Phosphate + Acetyl-CoA  (cytosol)
   Genes: (acs and PAP_RS05215 and PAP_RS05815) or (PAP_RS06865 and PAP_RS05820)

2. ATP:pyruvate 2-O-phosphotransferase, EC 2.7.1.40
   ATP + Pyruvate ⇌ ADP + Phosphoenolpyruvate + H+  (cytosol)
   Genes: pyk

3. 2-phospho-D-glycerate hydro-lyase (phosphoenolpyruvate-forming), EC 4.2.1.11
   2-Phospho-D-glycerate ⇌ H2O + Phosphoenolpyruvate  (cytosol)
   Genes: eno and PAP_RS01930

4. GTP:oxaloacetate carboxy-lyase (adding GTP;phosphoenolpyruvate-forming), EC 4.1.1.32
   Oxaloacetate + GTP → CO2 + GDP + Phosphoenolpyruvate  (cytosol)
   Genes: PAP_RS02520

5. glycogen synthase (ADPGlc), EC 2.4.1.21
   ADPglucose + glycogen(n-1) ⇌ ADP + Glycogen  (cytosol)
   Genes: PAP_RS04930

6. 2-Phospho-D-glycerate 2,3-phosphomutase, EC 5.4.2.1, 5.4.2.11, 5.4.2.12
   2-Phospho-D-glycerate ⇌ 3-Phosphoglycerate  (cytosol)
   Genes: PAP_RS04770 or PAP_RS01310

7. D-glyceraldehyde-3-phosphate:ferredoxin oxidoreductase, EC 1.2.7.5, 1.2.7.6
   H2O + Glyceraldehyde3-phosphate + Oxidizedferredoxin ⇌ 3 H+ + 3-Phosphoglycerate + Reducedferredoxin  (cytosol)
   Genes: gor

8. ATP:3-phospho-D-glycerate 1-phosphotransferase, EC 2.7.2.3
   ATP + 3-Phosphoglycerate ⇌ ADP + 1,3-Bisphospho-D-glycerate  (cytosol)
   Genes: PAP_RS04565

9. D-Glyceraldehyde-3-phosphate:NAD+ oxidoreductase(phosphorylating), EC 1.2.1.12, 1.2.1.59
   NAD + Phosphate + Glyceraldehyde3-phosphate ⇌ NADH + H+ + 1,3-Bisphospho-D-glycerate  (cytosol)
   Genes: PAP_RS02820

10. 3-Phospho-D-glyceroyl phosphate phosphohydrolase, EC 3.6.1.7
   H2O + 1,3-Bisphospho-D-glycerate → Phosphate + H+ + 3-Phosphoglycerate  (cytosol)
   Genes: PAP_RS01585

11. D-Glyceraldehyde-3-phosphate:NADP+ oxidoreductase(phosphorylating), EC 1.2.1.13, 1.2.1.59
   NADPH + H+ + 1,3-Bisphospho-D-glycerate → NADP + Phosphate + Glyceraldehyde3-phosphate  (cytosol)
   Genes: PAP_RS02820

12. D-glyceraldehyde-3-phosphate aldose-ketose-isomerase, EC 5.3.1.1
   Glyceraldehyde3-phosphate ⇌ Glycerone-phosphate  (cytosol)
   Genes: tpiA

13. Ethanol:NAD+ oxidoreductase, EC 1.1.1.1, 1.1.1.71
   NAD + Ethanol ⇌ NADH + H+ + Acetaldehyde  (cytosol)
   Genes: PAP_RS03945

14. pyruvate:thiamin diphosphate acetaldehydetransferase (decarboxylating), EC 1.2.4.1, 2.2.1.6, 4.1.1.1
   Pyruvate + TPP + H+ → CO2 + 2-Hydroxyethyl-ThPP  (cytosol)
   Genes: PAP_RS02125

15. alpha-D-Glucose 1-phosphate 1,6-phosphomutase, EC 5.4.2.2, 5.4.2.5
   Glucose-1-phosphate ⇌ D-glucose-6-phosphate  (cytosol)
   Genes: glmM

Genes: acs, PAP_RS05215, PAP_RS05815, PAP_RS06865, PAP_RS05820, gor, pyk, PAP_RS02820, PAP_RS02520, tpiA, PAP_RS04930, PAP_RS04565, PAP_RS04770, PAP_RS01310, PAP_RS01585, PAP_RS03945, PAP_RS02125, eno, PAP_RS01930, glmM

Subsystem: Glycolysis / Gluconeogenesis